AGORA2 Enterococcus gallinarum ERR2221347, a genome-scale metabolic model of Enterococcus gallinarum ERR2221347: subsystems with one or two reactions

1. 4-oxalocrotonate tautomerase, EC 5.3.2.6
   2-Hydroxymuconate <=> 4-Oxalocrotonate  (cytosol)
   Genes: ERR2221347.contigs.RAST.CDS.2683
2. 4-carboxymuconolactone decarboxylase, EC 4.1.1.44
   2-Carboxy-2,5-dihydro-5-oxofuran-2-acetate + H+ => 5-Oxo-4,5-dihydrofuran-2-acetate + CO2  (cytosol)
   Genes: ERR2221347.contigs.RAST.CDS.3110 or ERR2221347.contigs.RAST.CDS.3109
Subsystem: Benzoate degradation

1. biotin-carboxyl-carrier-protein:carbon-dioxide ligase (ADP-forming)
   Holocarboxylase (biotin covalent bound to Lys residue of apoC) + ATP + Bicarbonate => ADP + Carboxybiotin-carboxyl-carrier protein + H+ + phosphate  (cytosol)
   Genes: ERR2221347.contigs.RAST.CDS.588 and ERR2221347.contigs.RAST.CDS.2703 and unknown gene and ERR2221347.contigs.RAST.CDS.2701
Subsystem: Biotin metabolism

1. Coproporphyrinogen Oxidase (O2 Required), EC 1.3.3.3
   Coproporphyrinogen III + 2 H+ + O2 => 2 CO2 + 2 H2O + Protoporphyrinogen IX  (cytosol)
   Genes: ERR2221347.contigs.RAST.CDS.1873
Subsystem: Heme synthesis

1. Glucose-1-Phosphate Thymidylyltransferase, EC 2.7.7.24
   dTTP + D-Glucose 1-phosphate + H+ => dTDP-glucose(2-) + Diphosphate  (cytosol)
   Genes: ERR2221347.contigs.RAST.CDS.2949
2. DTDPglucose 4, 6-Dehydratase, EC 4.2.1.46
   dTDP-glucose(2-) => dTDP-4-dehydro-6-deoxy-alpha-D-glucose(2-) + H2O  (cytosol)
   Genes: ERR2221347.contigs.RAST.CDS.2947
Subsystem: Nucleotide sugar metabolism

1. Glutamyl-tRNA synthetase, EC 6.1.1.17
   ATP + L-glutamate + tRNA (Glu) => AMP + L-Glutamyl-tRNA(Glu) + Diphosphate  (cytosol)
   Genes: ERR2221347.contigs.RAST.CDS.269
Subsystem: tRNA Charging

1. GTP Cyclohydrolase I, EC 3.5.4.16
   GTP + H2O => 7,8-dihydroneopterin 3-triphosphate(4-) + Formate + H+  (cytosol)
Subsystem: Tetrahydrobiopterin metabolism

1. isochorismatase, EC 3.3.2.1
   H2O + Isochorismate => 2,3-Dihydro-2,3-dihydroxybenzoate + Pyruvate  (cytosol)
   Genes: ERR2221347.contigs.RAST.CDS.2066
Subsystem: Biosynthesis of siderophore group nonribosomal peptides

1. Inorganic Diphosphatase, EC 3.6.1.1
   H2O + Diphosphate => H+ + 2 phosphate  (cytosol)
   Genes: ERR2221347.contigs.RAST.CDS.1370
Subsystem: Oxidative phosphorylation

1. RE1944, EC 2.3.1.65
   ATP + Lipoate <=> lipoyl-AMP(1-) + Diphosphate  (cytosol)
   Genes: ERR2221347.contigs.RAST.CDS.2732 or ERR2221347.contigs.RAST.CDS.1273
Subsystem: Lipoate metabolism

1. dTDP-4-dehydrorhamnose reductase, reversible, EC 1.1.1.133
   dTDP-4-dehydro-6-deoxy-L-mannose(2-) + H+ + NADPH <=> dTDP-L-rhamnose + NADP+  (cytosol)
   Genes: ERR2221347.contigs.RAST.CDS.2946
Subsystem: Lipopolysaccharide biosynthesis

1. Peptide-methionine thioredoxin-disulfide S-oxidoreductase
   H2O + Peptide-L-methionine + Oxidized thioredoxin <=> Peptide-L-methionine (R)-S-oxide + Reduced thioredoxin  (cytosol)
   Genes: ERR2221347.contigs.RAST.CDS.2033
Subsystem: Others

1. Thioredoxin reductase (EC 1.8.1.9)
   H+ + NADPH + Oxidized thioredoxin <=> NADP+ + Reduced thioredoxin  (cytosol)
   Genes: ERR2221347.contigs.RAST.CDS.2762 or ERR2221347.contigs.RAST.CDS.46
Subsystem: Sulfur metabolism